PHAs Metabolism in Sphingobium herbicidovorans MH
Subsystem of EMBL GEMs Sphingobium herbicidovorans MH, a genome-scale metabolic model of Sphingobium herbicidovorans MH. It holds 14 reactions and 1 gene.
The model file names no subsystems; reactions are grouped by the subsystem or pathway that their identifiers have in BiGG, VMH, KEGG or MetaCyc, so a group may be only a fragment of its pathway.

reaction | equation | compartment | EC | gene rule | PMID
DPHAPC100 | CoA + C10:0-Medium-chain length Polyhydroxyalkanoate. -> (R)-Hydroxydecanoyl-CoA + Medium-chain length Polyhydroxyalkanoate growing. | cytosol | - | - | -
PHAPC100 | (R)-Hydroxydecanoyl-CoA + Medium-chain length Polyhydroxyalkanoate growing. -> CoA + C10:0-Medium-chain length Polyhydroxyalkanoate. | cytosol | - | WP_037465482.1 | -
PHAPC120 | (R)-3-Hydroxydodecanoyl-CoA + Medium-chain length Polyhydroxyalkanoate growing. -> CoA + C12:0-Medium-chain length Polyhydroxyalkanoate. | cytosol | - | WP_037465482.1 | -
DPHAPC120 | CoA + C12:0-Medium-chain length Polyhydroxyalkanoate. -> (R)-3-Hydroxydodecanoyl-CoA + Medium-chain length Polyhydroxyalkanoate growing. | cytosol | - | - | -
PHAPC121 | (R)-Hydroxydodecanoyl-5-en-CoA + Medium-chain length Polyhydroxyalkanoate growing. -> CoA + C12:1-Medium-chain length Polyhydroxyalkanoate. | cytosol | - | WP_037465482.1 | -
DPHAPC121 | CoA + C12:1-Medium-chain length Polyhydroxyalkanoate. -> (R)-Hydroxydodecanoyl-5-en-CoA + Medium-chain length Polyhydroxyalkanoate growing. | cytosol | - | - | -
PHAPC140 | (R)-3-hydroxytetradecanoyl-coa + Medium-chain length Polyhydroxyalkanoate growing. -> CoA + C14:0-Medium-chain length Polyhydroxyalkanoate. | cytosol | - | WP_037465482.1 | -
DPHAPC140 | CoA + C14:0-Medium-chain length Polyhydroxyalkanoate. -> (R)-3-hydroxytetradecanoyl-coa + Medium-chain length Polyhydroxyalkanoate growing. | cytosol | - | - | -
PHAPC141 | (R)-3-hydroxy-cis-myristol-7-eoyl-CoA + Medium-chain length Polyhydroxyalkanoate growing. -> CoA + C14:1-Medium-chain length Polyhydroxyalkanoate. | cytosol | - | WP_037465482.1 | -
DPHAPC141 | CoA + C14:1-Medium-chain length Polyhydroxyalkanoate. -> (R)-3-hydroxy-cis-myristol-7-eoyl-CoA + Medium-chain length Polyhydroxyalkanoate growing. | cytosol | - | - | -
PHAPC60 | (R)-Hydroxyhexanoyl-CoA + Medium-chain length Polyhydroxyalkanoate growing. -> CoA + C6:0-Medium-chain length Polyhydroxyalkanoate | cytosol | - | WP_037465482.1 | -
DPHAPC60 | CoA + C6:0-Medium-chain length Polyhydroxyalkanoate -> (R)-Hydroxyhexanoyl-CoA + Medium-chain length Polyhydroxyalkanoate growing. | cytosol | - | - | -
PHAPC80 | (R)-Hydroxyoctanoyl-CoA + Medium-chain length Polyhydroxyalkanoate growing. -> CoA + C8:0-Medium-chain length Polyhydroxyalkanoate. | cytosol | - | WP_037465482.1 | -
DPHAPC80 | CoA + C8:0-Medium-chain length Polyhydroxyalkanoate. -> (R)-Hydroxyoctanoyl-CoA + Medium-chain length Polyhydroxyalkanoate growing. | cytosol | - | - | -